Organism: Arabidopsis thaliana
Source: MapMan bin assignment (PLAZA 5.0)

Genes assigned to this bin (1):
- ABCF3 (general control non-repressible 3)

MapMan bin: Protein biosynthesis > translation initiation > Pre-Initiation Complex (PIC) module > eIF2 Met-tRNA binding factor activity > eIF2-alpha kinase regulator (GCN20)
Identifier: 17.4.1.2.7
Parent bin: Protein biosynthesis > translation initiation > Pre-Initiation Complex (PIC) module > eIF2 Met-tRNA binding factor activity
